MapMan bin: Lipid metabolism > lipid degradation > fatty acid degradation > core beta-oxidation
Species: Olea europaea
Database: MapMan bin assignment (PLAZA 5.0)
Identifier: 5.7.3.2
Parent bin: Lipid metabolism > lipid degradation > fatty acid degradation
Child terms with annotated genes: Lipid metabolism > lipid degradation > fatty acid degradation > core beta-oxidation > acyl CoA oxidase (ACX) (5); Lipid metabolism > lipid degradation > fatty acid degradation > core beta-oxidation > multifunctional enzyme (MFP) (3); Lipid metabolism > lipid degradation > fatty acid degradation > core beta-oxidation > 3-ketoacyl-CoA thiolase (KAT) (5)

Lipid metabolism > lipid degradation > fatty acid degradation > core beta-oxidation > acyl CoA oxidase (ACX) (5):
Oeu000573.1, Oeu000574.1, Oeu038764.2, Oeu056589.1, Oeu064840.1

Lipid metabolism > lipid degradation > fatty acid degradation > core beta-oxidation > multifunctional enzyme (MFP) (3):
Oeu002246.1, Oeu063360.1, Oeu001110.1

Lipid metabolism > lipid degradation > fatty acid degradation > core beta-oxidation > 3-ketoacyl-CoA thiolase (KAT) (5):
Oeu016706.1, Oeu018505.1, Oeu026857.1, Oeu035795.1, Oeu063488.1
